Pathway: Galactose metabolism - Phycicoccus endophyticus
KEGG pathway pei00052
Organism: Phycicoccus endophyticus (Prokaryotes > Bacteria > Actinomycetota > Phycicoccus)
The steps and any description are KEGG's general ones. This genome's genes are matched to them by orthology.
Class: Metabolism > Carbohydrate metabolism

UDP-Galf biosynthesis, UDP-Glc => UDP-Galf (module M01004, complete in this genome):
1) UDP-glucose <=> UDP-alpha-D-galactose (R00291, EC 5.1.3.2). Catalysed by UDP-glucose 4-epimerase: H9L10_03295, H9L10_10805, galE (H9L10_14660).
2) UDP-alpha-D-galactose <=> UDP-alpha-D-galactofuranose (R00505, EC 5.4.99.9). Catalysed by UDP-galactopyranose mutase: glf (H9L10_02640).

Galactose degradation, Leloir pathway, galactose => alpha-D-glucose-1P (module M00632, partly present):
1) D-Galactose <=> alpha-D-Galactose (R10619, EC 5.1.3.3). Catalysed by aldose 1-epimerase: H9L10_00595.
2) alpha-D-Galactose => alpha-D-Galactose 1-phosphate. ATP + alpha-D-Galactose <=> ADP + alpha-D-Galactose 1-phosphate (R01092, EC 2.7.1.6). Catalysed by galactokinase: galK (H9L10_02245).
3) alpha-D-Galactose 1-phosphate + UDP-glucose <=> UDP-alpha-D-galactose + D-Glucose 1-phosphate. Reaction R00955. No gene is listed for this step.
4) UDP-alpha-D-galactose <=> UDP-glucose. Reaction R00291 (H9L10_03295, H9L10_10805, galE), as in step 1 of module M01004.

Further reactions:
  alpha-D-Glucose <=> alpha-D-Glucose 6-phosphate. ATP + alpha-D-Glucose <=> ADP + alpha-D-Glucose 6-phosphate (R01786, EC 2.7.1.2). Catalysed by glucokinase: H9L10_14035.
  Sucrose => D-Glucose + D-Fructose. Sucrose + H2O <=> D-Fructose + D-Glucose (R00801, EC 3.2.1.20). Catalysed by alpha-glucosidase: H9L10_03405, H9L10_11760, H9L10_14950.
  D-Glucose 1-phosphate <=> UDP-glucose. UTP + D-Glucose 1-phosphate <=> Diphosphate + UDP-glucose (R00289, EC 2.7.7.9). Catalysed by UTP--glucose-1-phosphate uridylyltransferase: H9L10_01155.
  D-Glucose 1-phosphate <=> alpha-D-Glucose 6-phosphate (R00959, EC 5.4.2.2). Catalysed by phosphoglucomutase: H9L10_08570.

Modules complete in this genome:
  UDP-Galf biosynthesis, UDP-Glc => UDP-Galf (M01004)
